Organism: Streptomyces sedi. Proteins placed by automatic annotation (unreviewed entries).

Sub-pathway: (S)-malate from isocitrate
Step 2 of 2: malate synthase (EC 2.3.3.9). Genes: aceB (FH715_08700, A0A5C4V6X0)
  glyoxylate + acetyl-CoA + H2O = (S)-malate + CoA + H(+) [RHEA:18181]

Pathway: glyoxylate cycle (carbohydrate metabolism) in Streptomyces sedi.
